Organism: Desulfoprunum benzoelyticum. Proteins placed by automatic annotation (unreviewed entries).

Other members. Genes: acpP (HNQ81_002628, A0A840URP0)

Pathway: KDO(2)-lipid A biosynthesis (glycolipid biosynthesis) in Desulfoprunum benzoelyticum.
